Fatty acid biosynthesis in Triatoma infestans

Class: Lipid metabolism. Proteins placed by automatic annotation (unreviewed entries).

Member: 3-hydroxyacyl-[acyl-carrier-protein] dehydratase (EC 4.2.1.59); 3-oxoacyl-[acyl-carrier-protein] reductase (EC 1.1.1.100); beta-ketoacyl-[acyl-carrier-protein] synthase I (EC 2.3.1.41); enoyl-[acyl-carrier-protein] reductase (NADPH, Re-specific) (EC 1.3.1.39); enoyl-[acyl-carrier-protein] reductase (EC 1.3.1.104); oleoyl-[acyl-carrier-protein] hydrolase (EC 3.1.2.14); [acyl-carrier-protein] S-acetyltransferase (EC 2.3.1.38). Genes: FASN1 (A0A2C9PHR5)
  a (3R)-hydroxyacyl-[ACP] = a (2E)-enoyl-[ACP] + H2O [RHEA:13097]
  (3R)-hydroxydecanoyl-[ACP] = (2E)-decenoyl-[ACP] + H2O [RHEA:41860]
  a (3R)-hydroxyacyl-[ACP] + NADP(+) = a 3-oxoacyl-[ACP] + NADPH + H(+) [RHEA:17397]
  a fatty acyl-[ACP] + malonyl-[ACP] + H(+) = a 3-oxoacyl-[ACP] + holo-[ACP] + CO2 [RHEA:22836]
  dodecanoyl-[ACP] + malonyl-[ACP] + H(+) = 3-oxotetradecanoyl-[ACP] + holo-[ACP] + CO2 [RHEA:41884]
  octanoyl-[ACP] + malonyl-[ACP] + H(+) = 3-oxodecanoyl-[ACP] + holo-[ACP] + CO2 [RHEA:41852]
  hexanoyl-[ACP] + malonyl-[ACP] + H(+) = 3-oxooctanoyl-[ACP] + holo-[ACP] + CO2 [RHEA:41836]
  decanoyl-[ACP] + malonyl-[ACP] + H(+) = 3-oxododecanoyl-[ACP] + holo-[ACP] + CO2 [RHEA:41868]
  tetradecanoyl-[ACP] + malonyl-[ACP] + H(+) = 3-oxohexadecanoyl-[ACP] + holo-[ACP] + CO2 [RHEA:41900]
  butanoyl-[ACP] + malonyl-[ACP] + H(+) = 3-oxohexanoyl-[ACP] + holo-[ACP] + CO2 [RHEA:41820]
  a 2,3-saturated acyl-[ACP] + NADP(+) = a (2E)-enoyl-[ACP] + NADPH + H(+) [RHEA:22564]
  (3R)-hydroxyhexadecanoyl-[ACP] = (2E)-hexadecenoyl-[ACP] + H2O [RHEA:41908]
  (2E)-butenoyl-[ACP] + NADPH + H(+) = butanoyl-[ACP] + NADP(+) [RHEA:41812]
  3-oxohexadecanoyl-[ACP] + NADPH + H(+) = (3R)-hydroxyhexadecanoyl-[ACP] + NADP(+) [RHEA:41904]
  (3R)-hydroxyoctanoyl-[ACP] = (2E)-octenoyl-[ACP] + H2O [RHEA:41844]
  3-oxobutanoyl-[ACP] + NADPH + H(+) = (3R)-hydroxybutanoyl-[ACP] + NADP(+) [RHEA:41804]
  (3R)-hydroxydodecanoyl-[ACP] = (2E)-dodecenoyl-[ACP] + H2O [RHEA:41876]
  3-oxohexanoyl-[ACP] + NADPH + H(+) = (3R)-hydroxyhexanoyl-[ACP] + NADP(+) [RHEA:41824]
  hexadecanoyl-[ACP] + malonyl-[ACP] + H(+) = 3-oxooctadecanoyl-[ACP] + holo-[ACP] + CO2 [RHEA:41916]
  (3R)-hydroxybutanoyl-[ACP] = (2E)-butenoyl-[ACP] + H2O [RHEA:41808]
  3-oxooctanoyl-[ACP] + NADPH + H(+) = (3R)-hydroxyoctanoyl-[ACP] + NADP(+) [RHEA:41840]
  (3R)-hydroxyhexanoyl-[ACP] = (2E)-hexenoyl-[ACP] + H2O [RHEA:41828]
  3-oxodecanoyl-[ACP] + NADPH + H(+) = (3R)-hydroxydecanoyl-[ACP] + NADP(+) [RHEA:41856]
  (3R)-hydroxytetradecanoyl-[ACP] = (2E)-tetradecenoyl-[ACP] + H2O [RHEA:41892]
  3-oxododecanoyl-[ACP] + NADPH + H(+) = (3R)-hydroxydodecanoyl-[ACP] + NADP(+) [RHEA:41872]
  (2E)-tetradecenoyl-[ACP] + NADPH + H(+) = tetradecanoyl-[ACP] + NADP(+) [RHEA:41896]
  (2E)-octenoyl-[ACP] + NADPH + H(+) = octanoyl-[ACP] + NADP(+) [RHEA:41848]
  (3R)-hydroxyoctadecanoyl-[ACP] = (2E)-octadecenoyl-[ACP] + H2O [RHEA:41924]
  (2E)-hexenoyl-[ACP] + NADPH + H(+) = hexanoyl-[ACP] + NADP(+) [RHEA:41832]
  (2E)-hexadecenoyl-[ACP] + NADPH + H(+) = hexadecanoyl-[ACP] + NADP(+) [RHEA:41912]
  (2E)-decenoyl-[ACP] + NADPH + H(+) = decanoyl-[ACP] + NADP(+) [RHEA:41864]
  (2E)-dodecenoyl-[ACP] + NADPH + H(+) = dodecanoyl-[ACP] + NADP(+) [RHEA:41880]
  acetyl-[ACP] + malonyl-[ACP] + H(+) = 3-oxobutanoyl-[ACP] + holo-[ACP] + CO2 [RHEA:41800]
  3-oxotetradecanoyl-[ACP] + NADPH + H(+) = (3R)-hydroxytetradecanoyl-[ACP] + NADP(+) [RHEA:41888]
  hexadecanoyl-[ACP] + H2O = hexadecanoate + holo-[ACP] + H(+) [RHEA:41932]
  holo-[ACP] + acetyl-CoA = acetyl-[ACP] + CoA [RHEA:41788]
  tetradecanoyl-[ACP] + H2O = tetradecanoate + holo-[ACP] + H(+) [RHEA:30123]
  (2E)-octadecenoyl-[ACP] + NADPH + H(+) = octadecanoyl-[ACP] + NADP(+) [RHEA:41928]
  3-oxooctadecanoyl-[ACP] + NADPH + H(+) = (3R)-hydroxyoctadecanoyl-[ACP] + NADP(+) [RHEA:41920]
Member: very-long-chain (3R)-3-hydroxyacyl-CoA dehydratase (EC 4.2.1.134). Genes: A0A023F7Y6, A0A023F8E3
  a very-long-chain (3R)-3-hydroxyacyl-CoA = a very-long-chain (2E)-enoyl-CoA + H2O [RHEA:45812]
Other members. Genes: A0A023F858
